Cell cycle organisation > cell cycle control > cyclin-dependent regulation > cyclin activities > cyclin (CYCB)
Setaria viridis, MapMan bin assignment (PLAZA 5.0)

Identifier: 13.1.1.1.2
Parent bin: Cell cycle organisation > cell cycle control > cyclin-dependent regulation > cyclin activities

Genes assigned to this bin (5):
- LOC117846969 (cyclin-B1-5)
- LOC117854142 (cyclin-B2-2)
- LOC117855832 (cyclin-B1-1)
- LOC117859250 (cyclin-B1-3)
- LOC117865886 (cyclin-B2-1)
